Selenocompound metabolism - Paraburkholderia caffeinilytica
KEGG pathway pcaf00450
Organism: Paraburkholderia caffeinilytica (Prokaryotes > Bacteria > Betaproteobacteria > Paraburkholderia)
Projected from a reference pathway through KEGG orthologs, so not all of it need apply to this organism.
Class: Metabolism > Metabolism of other amino acids

[Reactions]
- L-Selenocysteine => L-Alanine + Hydrogen selenide. L-Selenocysteine + Reduced acceptor <=> Hydrogen selenide + L-Alanine + Acceptor (R03599, EC 4.4.1.16). Catalysed by cysteine desulfurase / selenocysteine lyase: DSC91_006716, DSC91_007296, DSC91_007691.
- L-Seryl-tRNA(Sec) + Selenophosphoric acid => L-Selenocysteinyl-tRNA(Sec). L-Seryl-tRNA(Sec) + Selenophosphoric acid <=> L-Selenocysteinyl-tRNA(Sec) + Orthophosphate (R08219, EC 2.9.1.1). Catalysed by L-seryl-tRNA(Ser) seleniumtransferase: DSC91_003835, DSC91_007303, DSC91_007685.
- Selenate => Adenylyl selenate. ATP + Selenate <=> Diphosphate + Adenylyl selenate (R04929, EC 2.7.7.4). Catalysed by sulfate adenylyltransferase subunit 1: DSC91_006122; sulfate adenylyltransferase subunit 2: DSC91_006121.
- L-Selenocysteine => L-Selenocystathionine. O-Phosphorylhomoserine + L-Selenocysteine <=> L-Selenocystathionine + Orthophosphate (R04944, EC 2.5.1.48). Catalysed by cystathionine gamma-synthase: DSC91_007187.
- L-Selenocystathionine => Selenohomocysteine. L-Selenocystathionine + H2O <=> Selenohomocysteine + Ammonia + Pyruvate (R04941, EC 4.4.1.13). Catalysed by cysteine-S-conjugate beta-lyase: DSC91_007107.
- Selenohomocysteine => L-Selenomethionine. Selenohomocysteine + 5-Methyltetrahydropteroyltri-L-glutamate <=> L-Selenomethionine + Tetrahydropteroyltri-L-glutamate (R09365, EC 2.1.1.13, 2.1.1.14). Catalysed by 5-methyltetrahydrofolate--homocysteine methyltransferase: DSC91_005639, DSC91_005640; 5-methyltetrahydropteroyltriglutamate--homocysteine methyltransferase: DSC91_000169.
- L-Selenomethionine => Selenomethionyl-tRNA(Met). ATP + L-Selenomethionine + tRNA(Met) <=> AMP + Diphosphate + Selenomethionyl-tRNA(Met) (R04773, EC 6.1.1.10). Catalysed by methionyl-tRNA synthetase: DSC91_006160.
- L-Selenocysteine => L-Selenocystathionine. O-Succinyl-L-homoserine + L-Selenocysteine <=> L-Selenocystathionine + Succinate (R04946, EC 2.5.1.48). Catalysed by cystathionine gamma-synthase: DSC91_007187.
- Selenite => Hydrogen selenide. Hydrogen selenide + 3 NADP+ + 3 H2O <=> Selenite + 3 NADPH + 5 H+ (R03596, EC 1.8.1.9). Catalysed by thioredoxin reductase (NADPH): DSC91_002186, DSC91_002960, DSC91_003455, DSC91_004020, DSC91_006181.
- Methylselenic acid => Methaneselenol. 2 NADPH + 2 H+ + Methylselenic acid <=> 2 NADP+ + 2 H2O + Methaneselenol (R09372, EC 1.8.1.9). Catalysed by thioredoxin reductase (NADPH): DSC91_002186, DSC91_002960, DSC91_003455, DSC91_004020, DSC91_006181.
